# RNA processing > mRNA sequestration > mRNA-binding regulatory factor (UBP1)

Organism: Vaccinium macrocarpon
Source: MapMan bin assignment (PLAZA 5.0)

Genes assigned to this bin (3):
- vmacro06351
- vmacro22024
- vmacro15053

Identifier: 16.8.3
Parent bin: RNA processing > mRNA sequestration
